MapMan bin: Coenzyme metabolism > tetrapyrrol biosynthesis > protoporphyrin IX formation > coproporphyrinogen III oxidase activities > oxygen-dependent coproporphyrinogen III oxidase (HemF)
Species: Anthoceros agrestis
Database: MapMan bin assignment (PLAZA 5.0)
Identifier: 7.12.4.2.1
Parent bin: Coenzyme metabolism > tetrapyrrol biosynthesis > protoporphyrin IX formation > coproporphyrinogen III oxidase activities

Genes assigned to this bin (2):
- AagrBONN_evm.TU.Sc2ySwM_228.282
- AagrBONN_evm.TU.Sc2ySwM_228.3299
